Organism: Hydnomerulius pinastri MD-312. Proteins placed by automatic annotation (unreviewed entries).

Sub-pathway: L-threonine from L-aspartate
Step 3 of 5: homoserine dehydrogenase (EC 1.1.1.3). Genes: HYDPIDRAFT_176926 (A0A0C9WBV0)
  L-homoserine + NADP(+) = L-aspartate 4-semialdehyde + NADPH + H(+) [RHEA:15761]

Not placed at a step:
Other members. Genes: HYDPIDRAFT_111332 (A0A0C9VGP6)

Pathway: L-threonine biosynthesis (amino-acid biosynthesis) in Hydnomerulius pinastri MD-312.
